# Photosynthesis > photophosphorylation > photosystem II > PS-II complex > reaction center complex > cytochrome b559 heterodimer > component alpha *(PsbE)

Organism: Solanum tuberosum
Source: MapMan bin assignment (Mercator4 v7, UniTato)

Genes assigned to this bin (3):
- Sotub02g008470
- Sotub01g017210
- PGSC0003DMG400005310

Identifier: 1.1.1.2.1.5.1
Parent bin: Photosynthesis > photophosphorylation > photosystem II > PS-II complex > reaction center complex > cytochrome b559 heterodimer
